UDP-alpha-D-glucuronate biosynthesis in Lentzea flaviverrucosa

Class: Nucleotide-sugar biosynthesis. Proteins placed by automatic annotation (unreviewed entries).

Sub-pathway: UDP-alpha-D-glucuronate from UDP-alpha-D-glucose
Step 1 of 1: UDP-glucose 6-dehydrogenase (EC 1.1.1.22). Genes: SAMN05216195_102671 (A0A1H9GU75), SAMN05216195_111157 (A0A1H9W9U9)
  UDP-alpha-D-glucose + 2 NAD(+) + H2O = UDP-alpha-D-glucuronate + 2 NADH + 3 H(+) [RHEA:23596]
